Pathway: Ribosome - Borrelia maritima
KEGG pathway bmat03010
Organism: Borrelia maritima (Prokaryotes > Bacteria > Spirochaetota > Borreliella)
The steps and any description are KEGG's general ones. This genome's genes are matched to them by orthology.
Only part of this genome's gene assignments is listed here.
Class: Genetic Information Processing > Translation

Genes
  DB723_01920: 50S ribosomal protein L1 [K02863]
  rplK (DB723_01925): large subunit ribosomal protein L11 [K02867]
  rplN (DB723_02440): large subunit ribosomal protein L14 [K02874]
  rplO (DB723_02485): large subunit ribosomal protein L15 [K02876]
  rplP (DB723_02425): large subunit ribosomal protein L16 [K02878]
  rplQ (DB723_02515): large subunit ribosomal protein L17 [K02879]
  rplB (DB723_02405): large subunit ribosomal protein L2 [K02886]
  rplT (DB723_00910): large subunit ribosomal protein L20 [K02887]
  rplU (DB723_03925): large subunit ribosomal protein L21 [K02888]
  DB723_02415: 50S ribosomal protein L22 [K02890]
  DB723_03970: 50S ribosomal protein L25/general stress protein Ctc [K02897]
  rpmD (DB723_02480): large subunit ribosomal protein L30 [K02907]
  rpmF (DB723_03535): large subunit ribosomal protein L32 [K02911]
  rpmG (DB723_01945): large subunit ribosomal protein L33 [K02913]
  rpmH (DB723_02180): large subunit ribosomal protein L34 [K02914]
  rpmI (DB723_00915): large subunit ribosomal protein L35 [K02916]
  rpmJ (DB723_02495): large subunit ribosomal protein L36 [K02919]
  rplD (DB723_02395): large subunit ribosomal protein L4 [K02926]
  rplE (DB723_02450): large subunit ribosomal protein L5 [K02931]
  rplL (DB723_01910): large subunit ribosomal protein L7/L12 [K02935]
  rpsK (DB723_02505): small subunit ribosomal protein S11 [K02948]
  rpsM (DB723_02500): small subunit ribosomal protein S13 [K02952]
  rpsO (DB723_04060): small subunit ribosomal protein S15 [K02956]
  rpsP (DB723_03500): small subunit ribosomal protein S16 [K02959]
  rpsQ (DB723_02435): small subunit ribosomal protein S17 [K02961]
  rpsR (DB723_00550): small subunit ribosomal protein S18 [K02963]
  rpsS (DB723_02410): small subunit ribosomal protein S19 [K02965]
  rpsB (DB723_00600): small subunit ribosomal protein S2 [K02967]
  rpsC (DB723_02420): small subunit ribosomal protein S3 [K02982]
  rpsD (DB723_03080): small subunit ribosomal protein S4 [K02986]
  rpsE (DB723_02475): small subunit ribosomal protein S5 [K02988]
  rpsG (DB723_01890): small subunit ribosomal protein S7 [K02992]
  rpsH (DB723_02460): small subunit ribosomal protein S8 [K02994]
  rpsI (DB723_01655): small subunit ribosomal protein S9 [K02996]
